Organism: Physcomitrium patens
Source: MapMan bin assignment (PLAZA 5.0)

Genes assigned to this bin (2):
- Pp3c23_7140
- Pp3c23_7144

MapMan bin: Protein homeostasis > proteolysis > metallopeptidase activities > FtsH endopeptidase activities > FtsH plastidial protease complexes > component FtsH7/9
Identifier: 19.4.5.8.2.2
Parent bin: Protein homeostasis > proteolysis > metallopeptidase activities > FtsH endopeptidase activities > FtsH plastidial protease complexes
